3,4-dihydroxybenzoate biosynthesis in Pseudomonas graminis

Class: Aromatic compound metabolism. Proteins placed by automatic annotation (unreviewed entries).

Sub-pathway: 3,4-dihydroxybenzoate from 3-dehydroquinate
Step 2 of 2: 3-dehydroshikimate dehydratase (EC 4.2.1.118). Genes: FX982_04078 (A0A6M8MMC5)
  3-dehydroshikimate = 3,4-dihydroxybenzoate + H2O [RHEA:24848]
